MapMan bin: Cell division > cytokinesis > phragmoplast microtubule organization > microtubule-associated protein (MAP65-3)
Species: Oryza sativa Japonica Group
Database: MapMan bin assignment (MapMan store resource 541)
Identifier: 13.4.3.5
Parent bin: Cell division > cytokinesis > phragmoplast microtubule organization

Genes assigned to this bin (2):
- LOC4324106 (65-kDa microtubule-associated protein 3)
- LOC4339545 (65-kDa microtubule-associated protein 3)
